Pathway: Purine metabolism - Chryseobacterium suipulveris
KEGG pathway csup00230
Organism: Chryseobacterium suipulveris (Prokaryotes > Bacteria > Bacteroidota > Chryseobacterium)
Projected from a reference pathway through KEGG orthologs, so not all of it need apply to this organism.
Only part of this genome's gene assignments is listed here.
Class: Metabolism > Nucleotide metabolism

De novo purine biosynthesis, PRPP + glutamine => IMP (module M00048, complete in this genome):
Step 1: 5-Phospho-alpha-D-ribose 1-diphosphate + L-Glutamine => 5-Phosphoribosylamine. 5-Phosphoribosylamine + Diphosphate + L-Glutamate <=> L-Glutamine + 5-Phospho-alpha-D-ribose 1-diphosphate + H2O (R01072, EC 2.4.2.14). Catalysed by amidophosphoribosyltransferase: purF (MTP09_05220).
Step 2: 5-Phosphoribosylamine => 5'-Phosphoribosylglycinamide. ATP + 5-Phosphoribosylamine + Glycine <=> ADP + Orthophosphate + 5'-Phosphoribosylglycinamide (R04144, EC 6.3.4.13). Catalysed by phosphoribosylamine---glycine ligase: purD (MTP09_04230).
Step 3: 5'-Phosphoribosylglycinamide => 5'-Phosphoribosyl-N-formylglycinamide. 10-Formyltetrahydrofolate + 5'-Phosphoribosylglycinamide <=> Tetrahydrofolate + 5'-Phosphoribosyl-N-formylglycinamide (R04325, EC 2.1.2.2). Catalysed by phosphoribosylglycinamide formyltransferase 1: purN (MTP09_04220).
Step 4: 5'-Phosphoribosyl-N-formylglycinamide => 2-(Formamido)-N1-(5'-phosphoribosyl)acetamidine. ATP + 5'-Phosphoribosyl-N-formylglycinamide + L-Glutamine + H2O <=> ADP + Orthophosphate + 2-(Formamido)-N1-(5'-phosphoribosyl)acetamidine + L-Glutamate (R04463, EC 6.3.5.3). Catalysed by phosphoribosylformylglycinamidine synthase: MTP09_05200.
Step 5: 2-(Formamido)-N1-(5'-phosphoribosyl)acetamidine => Aminoimidazole ribotide. ATP + 2-(Formamido)-N1-(5'-phosphoribosyl)acetamidine <=> ADP + Orthophosphate + Aminoimidazole ribotide (R04208, EC 6.3.3.1). Catalysed by phosphoribosylformylglycinamidine cyclo-ligase: purM (MTP09_04215).
Step 6: Aminoimidazole ribotide => 5-Carboxyamino-1-(5-phospho-D-ribosyl)imidazole. ATP + Aminoimidazole ribotide + HCO3- <=> ADP + Orthophosphate + 5-Carboxyamino-1-(5-phospho-D-ribosyl)imidazole (R07404, EC 6.3.4.18). Catalysed by 5-(carboxyamino)imidazole ribonucleotide synthase: MTP09_10820.
Step 7: 5-Carboxyamino-1-(5-phospho-D-ribosyl)imidazole <=> 1-(5-Phospho-D-ribosyl)-5-amino-4-imidazolecarboxylate (R07405, EC 5.4.99.18). Catalysed by 5-(carboxyamino)imidazole ribonucleotide mutase: purE (MTP09_03750).
Step 8: 1-(5-Phospho-D-ribosyl)-5-amino-4-imidazolecarboxylate <=> 1-(5'-Phosphoribosyl)-5-amino-4-(N-succinocarboxamide)-imidazole. ATP + 1-(5-Phospho-D-ribosyl)-5-amino-4-imidazolecarboxylate + L-Aspartate <=> ADP + Orthophosphate + 1-(5'-Phosphoribosyl)-5-amino-4-(N-succinocarboxamide)-imidazole (R04591, EC 6.3.2.6). Catalysed by phosphoribosylaminoimidazole-succinocarboxamide synthase: MTP09_05215.
Step 9: 1-(5'-Phosphoribosyl)-5-amino-4-(N-succinocarboxamide)-imidazole <=> 1-(5'-Phosphoribosyl)-5-amino-4-imidazolecarboxamide. 1-(5'-Phosphoribosyl)-5-amino-4-(N-succinocarboxamide)-imidazole <=> Fumarate + 1-(5'-Phosphoribosyl)-5-amino-4-imidazolecarboxamide (R04559, EC 4.3.2.2). Catalysed by adenylosuccinate lyase: purB (MTP09_05195).
Step 10: 1-(5'-Phosphoribosyl)-5-amino-4-imidazolecarboxamide => 1-(5'-Phosphoribosyl)-5-formamido-4-imidazolecarboxamide. 10-Formyltetrahydrofolate + 1-(5'-Phosphoribosyl)-5-amino-4-imidazolecarboxamide <=> Tetrahydrofolate + 1-(5'-Phosphoribosyl)-5-formamido-4-imidazolecarboxamide (R04560, EC 2.1.2.3). Catalysed by phosphoribosylaminoimidazolecarboxamide formyltransferase / IMP cyclohydrolase: purH (MTP09_04225).
Step 11: 1-(5'-Phosphoribosyl)-5-formamido-4-imidazolecarboxamide <=> IMP. IMP + H2O <=> 1-(5'-Phosphoribosyl)-5-formamido-4-imidazolecarboxamide (R01127, EC 3.5.4.10). Catalysed by phosphoribosylaminoimidazolecarboxamide formyltransferase / IMP cyclohydrolase: purH.

Guanine ribonucleotide biosynthesis, IMP => GDP,GTP (module M00050, complete in this genome):
Step 1: IMP => Xanthosine 5'-phosphate. IMP + NAD+ + H2O <=> Xanthosine 5'-phosphate + NADH + H+ (R01130, EC 1.1.1.205). Catalysed by IMP dehydrogenase: guaB (MTP09_03050).
Step 2: Xanthosine 5'-phosphate => GMP. ATP + Xanthosine 5'-phosphate + Ammonia <=> AMP + Diphosphate + GMP (R01230, EC 6.3.5.2). Catalysed by GMP synthase (glutamine-hydrolysing): guaA (MTP09_04235). Alternatively: ATP + Xanthosine 5'-phosphate + L-Glutamine + H2O <=> AMP + Diphosphate + GMP + L-Glutamate (R01231, EC 6.3.5.2). Catalysed by GMP synthase (glutamine-hydrolysing): guaA.
Step 3: GMP <=> GDP. ATP + GMP <=> ADP + GDP (R00332, EC 2.7.4.8). Catalysed by guanylate kinase: gmk (MTP09_02345).
Step 4: GDP <=> GTP. ATP + GDP <=> ADP + GTP (R00330, EC 2.7.4.6). Catalysed by nucleoside-diphosphate kinase: MTP09_07215.

Adenine ribonucleotide biosynthesis, IMP => ADP,ATP (module M00049, complete in this genome):
Step 1: IMP => N6-(1,2-Dicarboxyethyl)-AMP. GTP + IMP + L-Aspartate <=> GDP + Orthophosphate + N6-(1,2-Dicarboxyethyl)-AMP (R01135, EC 6.3.4.4). Catalysed by adenylosuccinate synthase: MTP09_04585.
Step 2: N6-(1,2-Dicarboxyethyl)-AMP => AMP. N6-(1,2-Dicarboxyethyl)-AMP <=> Fumarate + AMP (R01083, EC 4.3.2.2). Catalysed by adenylosuccinate lyase: purB.
Step 3: AMP <=> ADP. ATP + AMP <=> 2 ADP (R00127, EC 2.7.4.3). Catalysed by adenylate kinase: MTP09_04570.
Step 4: ADP <=> ATP. ATP + NDP <=> ADP + Nucleoside triphosphate (R00331, EC 2.7.4.6). Catalysed by nucleoside-diphosphate kinase: MTP09_07215.

Deoxyribonucleotide biosynthesis, ADP/GDP/CDP/UDP => dATP/dGTP/dCTP/dUTP (module M00053, complete in this genome):
Step 1: ADP => dADP. dADP + Thioredoxin disulfide + H2O <=> Thioredoxin + ADP (R02017, EC 1.17.4.1). Catalysed by ribonucleoside-diphosphate reductase alpha chain: MTP09_05075, MTP09_10750; ribonucleoside-diphosphate reductase beta chain: MTP09_10755.
Step 2: dADP <=> dATP. ATP + dADP <=> ADP + dATP (R01137, EC 2.7.4.6). Catalysed by nucleoside-diphosphate kinase: MTP09_07215.
Step 3: New starting compound: GDP => dGDP. dGDP + Thioredoxin disulfide + H2O <=> GDP + Thioredoxin (R02019, EC 1.17.4.1). Catalysed by ribonucleoside-diphosphate reductase alpha chain: MTP09_05075, MTP09_10750; ribonucleoside-diphosphate reductase beta chain: MTP09_10755.
Step 4: dGDP <=> dGTP. ATP + dGDP <=> ADP + dGTP (R01857, EC 2.7.4.6). Catalysed by nucleoside-diphosphate kinase: MTP09_07215.
Step 5: New starting compound: CDP => dCDP. dCDP + Thioredoxin disulfide + H2O <=> Thioredoxin + CDP (R02024, EC 1.17.4.1). Catalysed by ribonucleoside-diphosphate reductase alpha chain: MTP09_05075, MTP09_10750; ribonucleoside-diphosphate reductase beta chain: MTP09_10755.
Step 6: dCDP => dCTP. ATP + dCDP <=> ADP + dCTP (R02326, EC 2.7.4.6). Catalysed by nucleoside-diphosphate kinase: MTP09_07215.
Step 7: New starting compound: UDP => dUDP. dUDP + Thioredoxin disulfide + H2O <=> Thioredoxin + UDP (R02018, EC 1.17.4.1). Catalysed by ribonucleoside-diphosphate reductase alpha chain: MTP09_05075, MTP09_10750; ribonucleoside-diphosphate reductase beta chain: MTP09_10755.
Step 8: dUDP => dUTP. ATP + dUDP <=> ADP + dUTP (R02331, EC 2.7.4.6). Catalysed by nucleoside-diphosphate kinase: MTP09_07215.

Guanine ribonucleotide degradation, GMP => Urate (module M00959, partly present):
Step 1: GMP => Guanosine. GMP + H2O <=> Guanosine + Orthophosphate (R01227, EC 3.1.3.5). Catalysed by 5'-nucleotidase: MTP09_10525; 5'/3'-nucleotidase: surE (MTP09_00290).
Step 2: Guanosine <=> Guanine. Guanosine + Orthophosphate <=> Guanine + alpha-D-Ribose 1-phosphate (R02147, EC 2.4.2.1). Catalysed by purine-nucleoside phosphorylase: MTP09_03205; purine-nucleoside phosphorylase: deoD (MTP09_13365).
Step 3: Guanine => Xanthine. Reaction R01676.
Step 4: Xanthine => Urate. Reaction R02103 or R02107.

Further reactions:
IMP => Inosine. IMP + H2O <=> Inosine + Orthophosphate (R01126, EC 3.1.3.5). Catalysed by 5'-nucleotidase: MTP09_10525; 5'/3'-nucleotidase: surE.
AMP => Adenosine. AMP + H2O <=> Adenosine + Orthophosphate (R00183, EC 3.1.3.5). Catalysed by 5'-nucleotidase: MTP09_10525; 5'/3'-nucleotidase: surE.
Inosine <=> Hypoxanthine. Inosine + Orthophosphate <=> Hypoxanthine + alpha-D-Ribose 1-phosphate (R01863, EC 2.4.2.1). Catalysed by purine-nucleoside phosphorylase: MTP09_03205; purine-nucleoside phosphorylase: deoD.
D-Ribose 5-phosphate => 5-Phospho-alpha-D-ribose 1-diphosphate. ATP + D-Ribose 5-phosphate <=> AMP + 5-Phospho-alpha-D-ribose 1-diphosphate (R01049, EC 2.7.6.1). Catalysed by ribose-phosphate pyrophosphokinase: MTP09_00815.
1-(5'-Phosphoribosyl)-5-amino-4-imidazolecarboxamide <=> 5-Amino-4-imidazolecarboxyamide. 1-(5'-Phosphoribosyl)-5-amino-4-imidazolecarboxamide + Diphosphate <=> 5-Amino-4-imidazolecarboxyamide + 5-Phospho-alpha-D-ribose 1-diphosphate (R04378, EC 2.4.2.7). Catalysed by adenine phosphoribosyltransferase: MTP09_13950.
Hypoxanthine => IMP. IMP + Diphosphate <=> Hypoxanthine + 5-Phospho-alpha-D-ribose 1-diphosphate (R01132, EC 2.4.2.8). Catalysed by hypoxanthine phosphoribosyltransferase: hpt (MTP09_04580).
Adenine <=> Deoxyadenosine. Deoxyadenosine + Orthophosphate <=> Adenine + 2-Deoxy-D-ribose 1-phosphate (R02557, EC 2.4.2.1). Catalysed by purine-nucleoside phosphorylase: MTP09_03205; purine-nucleoside phosphorylase: deoD.
Deoxyadenosine => dAMP. ATP + Deoxyadenosine <=> ADP + dAMP (R02089, EC 2.7.1.76). Catalysed by deoxyadenosine/deoxycytidine kinase: MTP09_09100.
dAMP <=> dADP. ATP + dAMP <=> ADP + dADP (R01547, EC 2.7.4.3). Catalysed by adenylate kinase: MTP09_04570.
dAMP <=> Deoxyadenosine. dAMP + H2O <=> Deoxyadenosine + Orthophosphate (R02088, EC 3.1.3.5). Catalysed by 5'-nucleotidase: MTP09_10525; 5'/3'-nucleotidase: surE.
Deoxyinosine <=> Hypoxanthine. Deoxyinosine + Orthophosphate <=> Hypoxanthine + 2-Deoxy-D-ribose 1-phosphate (R02748, EC 2.4.2.1). Catalysed by purine-nucleoside phosphorylase: MTP09_03205; purine-nucleoside phosphorylase: deoD.
AMP <=> Adenine. AMP + Diphosphate <=> Adenine + 5-Phospho-alpha-D-ribose 1-diphosphate (R00190, EC 2.4.2.7). Catalysed by adenine phosphoribosyltransferase: MTP09_13950.
Adenosine <=> Adenine. Adenosine + Orthophosphate <=> Adenine + alpha-D-Ribose 1-phosphate (R01561, EC 2.4.2.1). Catalysed by purine-nucleoside phosphorylase: MTP09_03205; purine-nucleoside phosphorylase: deoD.
Xanthine => Xanthosine 5'-phosphate. Xanthosine 5'-phosphate + Diphosphate <=> Xanthine + 5-Phospho-alpha-D-ribose 1-diphosphate (R02142, EC 2.4.2.8). Catalysed by hypoxanthine phosphoribosyltransferase: hpt.
Xanthosine 5'-phosphate => Xanthosine. Xanthosine 5'-phosphate + H2O <=> Xanthosine + Orthophosphate (R02719, EC 3.1.3.5). Catalysed by 5'-nucleotidase: MTP09_10525; 5'/3'-nucleotidase: surE.
Xanthosine <=> Xanthine. Xanthosine + Orthophosphate <=> Xanthine + alpha-D-Ribose 1-phosphate (R02297, EC 2.4.2.1). Catalysed by purine-nucleoside phosphorylase: MTP09_03205; purine-nucleoside phosphorylase: deoD.
GMP => IMP. IMP + Ammonia + NADP+ <=> GMP + NADPH + H+ (R01134, EC 1.7.1.7). Catalysed by GMP reductase: MTP09_00285.
Guanine => GMP. GMP + Diphosphate <=> Guanine + 5-Phospho-alpha-D-ribose 1-diphosphate (R01229, EC 2.4.2.8). Catalysed by hypoxanthine phosphoribosyltransferase: hpt.
dGTP => dGMP. dGTP + H2O <=> dGMP + Diphosphate (R01855, EC 3.6.1.-). Catalysed by XTP/dITP diphosphohydrolase: rdgB (MTP09_09260).
dGMP <=> Deoxyguanosine. dGMP + H2O <=> Deoxyguanosine + Orthophosphate (R01968, EC 3.1.3.5). Catalysed by 5'-nucleotidase: MTP09_10525; 5'/3'-nucleotidase: surE.
dGMP <=> dGDP. ATP + dGMP <=> ADP + dGDP (R02090, EC 2.7.4.8). Catalysed by guanylate kinase: gmk.
N6-Succino-2-amino-2'-deoxyadenylate => dZMP. N6-Succino-2-amino-2'-deoxyadenylate <=> dZMP + Fumarate (R12851, EC 4.3.2.2). Catalysed by adenylosuccinate lyase: purB.
dZMP => dZDP. dZMP + ATP <=> dZDP + ADP (R12852, EC 2.7.4.8). Catalysed by guanylate kinase: gmk.
dZDP => dZTP. dZDP + ATP <=> dZTP + ADP (R12853, EC 2.7.4.6). Catalysed by nucleoside-diphosphate kinase: MTP09_07215.
Deoxyguanosine <=> Guanine. Deoxyguanosine + Orthophosphate <=> Guanine + 2-Deoxy-D-ribose 1-phosphate (R01969, EC 2.4.2.1). Catalysed by purine-nucleoside phosphorylase: MTP09_03205; purine-nucleoside phosphorylase: deoD.
dGTP => Deoxyguanosine. dGTP + H2O <=> Deoxyguanosine + Triphosphate (R01856, EC 3.1.5.1). Catalysed by dGTPase: dgt (MTP09_06815).
GTP => Guanosine 3'-diphosphate 5'-triphosphate. ATP + GTP <=> AMP + Guanosine 3'-diphosphate 5'-triphosphate (R00429, EC 2.7.6.5). Catalysed by GTP diphosphokinase / guanosine-3',5'-bis(diphosphate) 3'-diphosphatase: MTP09_09135.
Guanosine 3'-diphosphate 5'-triphosphate <=> Guanosine 3',5'-bis(diphosphate). Guanosine 3'-diphosphate 5'-triphosphate + H2O <=> Guanosine 3',5'-bis(diphosphate) + Orthophosphate (R03409, EC 3.6.1.11, 3.6.1.40). Catalysed by exopolyphosphatase / guanosine-5'-triphosphate,3'-diphosphate pyrophosphatase: MTP09_11935.
Guanosine 3',5'-bis(diphosphate) <=> GDP. Guanosine 3',5'-bis(diphosphate) + H2O <=> GDP + Diphosphate (R00336, EC 3.1.7.2). Catalysed by GTP diphosphokinase / guanosine-3',5'-bis(diphosphate) 3'-diphosphatase: MTP09_09135.
IDP <=> ITP. ATP + IDP <=> ADP + ITP (R00722, EC 2.7.4.6). Catalysed by nucleoside-diphosphate kinase: MTP09_07215.
ITP => IMP. ITP + H2O <=> IMP + Diphosphate (R00720, EC 3.6.1.66). Catalysed by XTP/dITP diphosphohydrolase: rdgB.
alpha-D-Ribose 1-phosphate <=> D-Ribose 5-phosphate (R01057, EC 5.4.2.2). Catalysed by phosphoglucomutase: MTP09_07720.
XTP => Xanthosine 5'-phosphate. XTP + H2O <=> Xanthosine 5'-phosphate + Diphosphate (R02720, EC 3.6.1.66). Catalysed by XTP/dITP diphosphohydrolase: rdgB.
dIDP <=> dITP. ATP + dIDP <=> ADP + dITP (R03530, EC 2.7.4.6). Catalysed by nucleoside-diphosphate kinase: MTP09_07215.
dITP => 2'-Deoxyinosine 5'-phosphate. dITP + H2O <=> 2'-Deoxyinosine 5'-phosphate + Diphosphate (R03531, EC 3.6.1.66). Catalysed by XTP/dITP diphosphohydrolase: rdgB.
3'-AMP => Adenosine. 3'-AMP + H2O <=> Adenosine + Orthophosphate (R01562, EC 3.1.3.6). Catalysed by 5'/3'-nucleotidase: surE.
Guanosine 3'-phosphate => Guanosine. Guanosine 3'-phosphate + H2O <=> Guanosine + Orthophosphate (R02148, EC 3.1.3.6). Catalysed by 5'/3'-nucleotidase: surE.

Modules complete in this genome:
De novo purine biosynthesis, PRPP + glutamine => IMP (M00048)
Adenine ribonucleotide biosynthesis, IMP => ADP,ATP (M00049)
Guanine ribonucleotide biosynthesis, IMP => GDP,GTP (M00050)
Deoxyribonucleotide biosynthesis, ADP/GDP/CDP/UDP => dATP/dGTP/dCTP/dUTP (M00053)
PRPP biosynthesis, ribose-5P => PRPP (M00005)
